RNA biosynthesis > transcriptional regulation > MYB  transcription factor superfamily > transcription factor (GARP)
Oryza alta, MapMan bin assignment (PLAZA 5.0)

Identifier: 15.5.2.3
Parent bin: RNA biosynthesis > transcriptional regulation > MYB  transcription factor superfamily

Genes assigned to this bin (79):
- GWHGAZTO073018
- GWHGAZTO040403
- GWHGAZTO045966
- GWHGAZTO016766
- GWHGAZTO050675
- GWHGAZTO023803
- GWHGAZTO054121
- GWHGAZTO035472
- GWHGAZTO094663
- GWHGAZTO088330
- GWHGAZTO020279
- GWHGAZTO038809
- GWHGAZTO015643
- GWHGAZTO068263
- GWHGAZTO097645
- GWHGAZTO067533
- GWHGAZTO095155
- GWHGAZTO068459
- GWHGAZTO026844
- GWHGAZTO016505
- GWHGAZTO030946
- GWHGAZTO076731
- GWHGAZTO021945
- GWHGAZTO041811
- GWHGAZTO081265
- GWHGAZTO094678
- GWHGAZTO091047
- GWHGAZTO040984
- GWHGAZTO069697
- GWHGAZTO095242
- GWHGAZTO087901
- GWHGAZTO093114
- GWHGAZTO035505
- GWHGAZTO048121
- GWHGAZTO075519
- GWHGAZTO031975
- GWHGAZTO043506
- GWHGAZTO073468
- GWHGAZTO039184
- GWHGAZTO076751
- GWHGAZTO023922
- GWHGAZTO020240
- GWHGAZTO046809
- GWHGAZTO067501
- GWHGAZTO088817
- GWHGAZTO071887
- GWHGAZTO000311
- GWHGAZTO089523
- GWHGAZTO085527
- GWHGAZTO084414
- GWHGAZTO088762
- GWHGAZTO053493
- GWHGAZTO025548
- GWHGAZTO018095
- GWHGAZTO071918
- GWHGAZTO050677
- GWHGAZTO048126
- GWHGAZTO097156
- GWHGAZTO031253
- GWHGAZTO026861
- GWHGAZTO068507
- GWHGAZTO039982
- GWHGAZTO015674
- GWHGAZTO073981
- GWHGAZTO089150
- GWHGAZTO097155
- GWHGAZTO039608
- GWHGAZTO020027
- GWHGAZTO051217
- GWHGAZTO048644
- GWHGAZTO080950
- GWHGAZTO048562
- GWHGAZTO074030
- GWHGAZTO036629
- GWHGAZTO093643
- GWHGAZTO087507
- GWHGAZTO084384
- GWHGAZTO061893
- GWHGAZTO071686
